Organism: Aspergillus pseudotamarii. Proteins placed by automatic annotation (unreviewed entries).

Sub-pathway: 7,8-dihydroneopterin triphosphate from GTP
Step 1 of 1: GTP cyclohydrolase I (EC 3.5.4.16). Genes: BDV38DRAFT_273005 (A0A5N6SMP9)
  GTP + H2O = 7,8-dihydroneopterin 3'-triphosphate + formate + H(+) [RHEA:17473]

Not placed at a step:
Other members. Genes: BDV38DRAFT_136657 (A0A5N6SP30)

Pathway: 7,8-dihydroneopterin triphosphate biosynthesis (cofactor biosynthesis) in Aspergillus pseudotamarii.
